Organism: Oryza glaberrima
Source: PlantRegMap
Method: promoter motif matches that lie in conserved elements or pass the FunTFBS conservation filter

Targets with a functional binding site (FunTFBS) (37):
ORGLA08G0225900, ORGLA09G0157700, ORGLA10G0136100, ORGLA02G0280800, ORGLA10G0035300, EPlOGLG00000020121, ORGLA03G0356800, ORGLA01G0328300, ORGLA07G0227300, ORGLA08G0030000, EPlOGLG00000027070, EPlOGLG00000012301, ORGLA04G0042300, ORGLA02G0113500, EPlOGLG00000039928, ORGLA04G0077900, ORGLA02G0237000, ORGLA10G0038600, EPlOGLG00000006961, ORGLA05G0046100, ORGLA06G0146300, ORGLA04G0125400, ORGLA09G0054100, EPlOGLG00000030829, ORGLA08G0225800,
ORGLA03G0348400, ORGLA01G0287700, EPlOGLG00000016065, ORGLA05G0176900, ORGLA02G0149500, ORGLA09G0015500, EPlOGLG00000027836, EPlOGLG00000034129, ORGLA01G0030200, EPlOGLG00000026239, ORGLA03G0076200, ORGLA02G0145300

Targets with a motif in a conserved element (435):
ORGLA05G0074900, EPlOGLG00000020107, ORGLA12G0028800, EPlOGLG00000017994, EPlOGLG00000017230, ORGLA03G0047500, ORGLA08G0195500, ORGLA02G0300900, EPlOGLG00000036979, ORGLA11G0020200, EPlOGLG00000012723, ORGLA05G0147100, ORGLA01G0013000, ORGLA11G0188700, ORGLA01G0299000, EPlOGLG00000038542, EPlOGLG00000004463, EPlOGLG00000003139, EPlOGLG00000016847, ORGLA03G0108000, ORGLA07G0099400, ORGLA03G0365700, ORGLA06G0126400, ORGLA09G0085500, ORGLA11G0148300,
ORGLA01G0154900, ORGLA01G0056400, EPlOGLG00000041120, EPlOGLG00000026806, ORGLA03G0259100, ORGLA07G0032300, ORGLA07G0200400, EPlOGLG00000025278, ORGLA03G0096200, EPlOGLG00000010854, ORGLA01G0039800, ORGLA06G0081800, ORGLA07G0163900, ORGLA01G0282600, ORGLA03G0306500, ORGLA06G0073500, ORGLA01G0316600, ORGLA12G0031400, ORGLA02G0080700, ORGLA01G0305000, ORGLA06G0192900, EPlOGLG00000017257, ORGLA10G0085300, ORGLA12G0026900, ORGLA10G0068300,
ORGLA10G0113500, ORGLA01G0077300, ORGLA07G0203800, ORGLA01G0312800, ORGLA01G0390600, EPlOGLG00000027688, ORGLA08G0151700, ORGLA07G0156600, EPlOGLG00000030128, ORGLA06G0042800, ORGLA07G0123800, EPlOGLG00000013715, ORGLA08G0184100, ORGLA05G0001300, ORGLA06G0137100, ORGLA03G0034200, ORGLA04G0044900, EPlOGLG00000020286, ORGLA09G0142800, ORGLA12G0064900, EPlOGLG00000015816, ORGLA03G0034100, ORGLA01G0315300, ORGLA08G0135200, ORGLA03G0070900,
ORGLA05G0234400, ORGLA11G0126800, ORGLA01G0164000, ORGLA09G0091200, EPlOGLG00000020208, ORGLA11G0211300, ORGLA04G0117000, EPlOGLG00000020518, EPlOGLG00000006532, EPlOGLG00000019791, ORGLA06G0005400, ORGLA03G0186700, EPlOGLG00000031447, EPlOGLG00000021416, ORGLA03G0258000, ORGLA03G0055100, ORGLA05G0128900, EPlOGLG00000041055, EPlOGLG00000036396, ORGLA12G0184200, ORGLA01G0014800, ORGLA06G0035300, ORGLA02G0223700, ORGLA02G0049300, ORGLA06G0018800,
EPlOGLG00000030943, ORGLA06G0015200, EPlOGLG00000041142, ORGLA01G0291900, ORGLA01G0308600, EPlOGLG00000026883, ORGLA07G0118500, ORGLA10G0090200, EPlOGLG00000034372, ORGLA08G0201900, ORGLA07G0043100, ORGLA05G0185900, ORGLA03G0026700, ORGLA07G0168000, EPlOGLG00000037541, ORGLA02G0267500, ORGLA08G0201800, EPlOGLG00000035048, ORGLA10G0157300, ORGLA11G0134600, ORGLA01G0295300, ORGLA07G0047700, ORGLA03G0336300, ORGLA06G0050800, EPlOGLG00000013651,
ORGLA02G0212000, EPlOGLG00000029912, ORGLA10G0136700, ORGLA11G0161300, ORGLA01G0252000, EPlOGLG00000010772, EPlOGLG00000028607, ORGLA07G0251000, ORGLA12G0126100, EPlOGLG00000025372, ORGLA02G0190400, ORGLA05G0158100, ORGLA06G0291300, ORGLA08G0223600, ORGLA02G0320600, EPlOGLG00000035481, ORGLA02G0342800, ORGLA07G0197200, ORGLA07G0182200, EPlOGLG00000019092, ORGLA01G0301100, ORGLA01G0230800, EPlOGLG00000016157, ORGLA01G0044400, EPlOGLG00000013911,
ORGLA03G0054000, ORGLA01G0395700, ORGLA01G0272300, ORGLA08G0168100, EPlOGLG00000012724, ORGLA09G0069800, EPlOGLG00000020563, ORGLA02G0258600, EPlOGLG00000041013, ORGLA09G0095100, ORGLA12G0008600, ORGLA09G0141000, ORGLA04G0175800, ORGLA02G0239400, EPlOGLG00000008094, ORGLA06G0298000, EPlOGLG00000018164, ORGLA03G0126200, ORGLA10G0126500, ORGLA02G0024400, ORGLA11G0002600, ORGLA02G0064400, ORGLA10G0127300, ORGLA02G0337900, EPlOGLG00000036397,
ORGLA02G0360300, ORGLA01G0390900, ORGLA01G0091000, EPlOGLG00000027127, ORGLA06G0236100, ORGLA05G0098900, ORGLA05G0198000, EPlOGLG00000021683, ORGLA11G0002700, ORGLA08G0168000, ORGLA02G0293700, ORGLA11G0034400, ORGLA01G0234300, ORGLA07G0030000, ORGLA08G0184200, EPlOGLG00000024162, ORGLA03G0094100, EPlOGLG00000018631, ORGLA02G0237200, ORGLA01G0252900, ORGLA08G0171100, EPlOGLG00000023067, ORGLA03G0334900, EPlOGLG00000024012, ORGLA10G0149900,
EPlOGLG00000034670, ORGLA12G0117100, ORGLA04G0115300, ORGLA05G0038500, ORGLA02G0269300, ORGLA04G0100100, ORGLA05G0028200, ORGLA05G0129400, ORGLA03G0049200, ORGLA08G0145900, ORGLA11G0146800, ORGLA01G0227200, ORGLA01G0282700, EPlOGLG00000023971, ORGLA02G0062500, EPlOGLG00000015133, ORGLA10G0081900, ORGLA11G0124900, ORGLA05G0116000, ORGLA11G0039400, EPlOGLG00000031679, ORGLA01G0041800, ORGLA07G0182400, EPlOGLG00000037935, ORGLA03G0074300,
ORGLA03G0302000, ORGLA02G0085700, EPlOGLG00000031572, ORGLA01G0249600, ORGLA04G0160800, EPlOGLG00000007410, ORGLA05G0224100, EPlOGLG00000028740, ORGLA04G0216700, EPlOGLG00000025597, ORGLA04G0001700, EPlOGLG00000041085, ORGLA01G0015300, EPlOGLG00000030099, EPlOGLG00000015591, EPlOGLG00000037203, ORGLA12G0018500, ORGLA05G0052100, EPlOGLG00000018377, ORGLA06G0231600, ORGLA12G0117000, ORGLA06G0225300, ORGLA09G0064300, ORGLA05G0163500, ORGLA11G0129900,
ORGLA03G0351800, EPlOGLG00000020160, EPlOGLG00000029511, ORGLA06G0062900, EPlOGLG00000029488, ORGLA02G0307500, ORGLA02G0250500, EPlOGLG00000030250, ORGLA07G0095200, ORGLA05G0209600, ORGLA04G0210700, EPlOGLG00000024544, ORGLA04G0114400, EPlOGLG00000019615, ORGLA03G0202100, EPlOGLG00000015152, EPlOGLG00000011465, ORGLA03G0071000, ORGLA01G0169400, ORGLA11G0211700, ORGLA03G0205200, ORGLA08G0121800, ORGLA03G0172800, ORGLA07G0051700, EPlOGLG00000024308,
ORGLA04G0129800, ORGLA06G0192700, EPlOGLG00000020260, ORGLA08G0216200, ORGLA03G0099300, ORGLA07G0144000, EPlOGLG00000037280, ORGLA05G0195000, ORGLA03G0103800, ORGLA01G0299500, ORGLA07G0246500, ORGLA09G0035400, ORGLA11G0177500, EPlOGLG00000021625, ORGLA01G0186000, ORGLA01G0292300, ORGLA02G0173900, ORGLA03G0192100, ORGLA03G0374500, ORGLA03G0084700, ORGLA04G0114100, ORGLA06G0242900, ORGLA05G0200900, ORGLA04G0221600, ORGLA11G0030600,
EPlOGLG00000029429, ORGLA08G0068200, EPlOGLG00000006400, ORGLA06G0140900, ORGLA01G0413100, ORGLA04G0091200, ORGLA04G0050200, ORGLA04G0242600, ORGLA01G0226700, ORGLA11G0177000, ORGLA01G0062000, ORGLA01G0178900, ORGLA01G0369900, ORGLA10G0030000, ORGLA01G0185900, ORGLA03G0099500, EPlOGLG00000037468, ORGLA12G0123100, ORGLA08G0070400, ORGLA02G0007100, EPlOGLG00000020942, ORGLA07G0143900, ORGLA01G0314600, ORGLA05G0195100, ORGLA04G0136700,
ORGLA05G0044100, ORGLA09G0114600, ORGLA06G0052300, ORGLA03G0074400, EPlOGLG00000028625, ORGLA03G0259700, ORGLA01G0345900, ORGLA11G0181700, ORGLA02G0058500, ORGLA08G0175100, ORGLA05G0184700, ORGLA01G0239000, ORGLA04G0056700, ORGLA09G0155600, ORGLA03G0129200, EPlOGLG00000009007, ORGLA07G0113900, ORGLA11G0033100, ORGLA02G0095700, ORGLA01G0121800, ORGLA03G0357600, EPlOGLG00000006710, ORGLA03G0409300, ORGLA02G0180100, ORGLA08G0181100,
ORGLA10G0139700, ORGLA04G0115900, ORGLA09G0154300, EPlOGLG00000020285, ORGLA07G0201400, ORGLA03G0159200, ORGLA07G0209500, ORGLA07G0107600, ORGLA03G0334600, EPlOGLG00000009352, EPlOGLG00000011639, ORGLA02G0048200, ORGLA03G0122600, ORGLA08G0162800, ORGLA07G0166200, ORGLA06G0230400, ORGLA06G0208200, EPlOGLG00000029987, ORGLA12G0086800, ORGLA01G0168500, ORGLA02G0164400, ORGLA11G0028400, EPlOGLG00000037873, ORGLA06G0189500, EPlOGLG00000036769,
ORGLA08G0180600, ORGLA03G0014800, ORGLA03G0382200, EPlOGLG00000020170, ORGLA11G0069700, EPlOGLG00000036386, ORGLA05G0128400, ORGLA02G0264300, ORGLA06G0200300, ORGLA03G0259400, ORGLA02G0107100, ORGLA07G0178300, ORGLA09G0089800, EPlOGLG00000026115, ORGLA08G0012400, ORGLA09G0042800, EPlOGLG00000026718, EPlOGLG00000033691, EPlOGLG00000038169, ORGLA05G0219100, ORGLA09G0075900, ORGLA03G0000800, EPlOGLG00000021406, ORGLA01G0364200, EPlOGLG00000023465,
ORGLA05G0173000, ORGLA01G0216000, EPlOGLG00000001171, ORGLA02G0227600, ORGLA02G0293200, ORGLA01G0359800, ORGLA04G0118800, ORGLA02G0327700, EPlOGLG00000002278, EPlOGLG00000021154, EPlOGLG00000025256, ORGLA11G0151200, ORGLA01G0385000, ORGLA11G0041600, ORGLA10G0041900, ORGLA06G0020500, ORGLA03G0054100, ORGLA03G0350400, ORGLA04G0164800, ORGLA03G0098600, EPlOGLG00000029781, EPlOGLG00000028025, EPlOGLG00000016677, ORGLA02G0027200, ORGLA01G0065600,
ORGLA01G0110100, ORGLA07G0228200, EPlOGLG00000027221, ORGLA01G0158500, ORGLA01G0380700, ORGLA10G0138100, ORGLA06G0096200, ORGLA05G0187800, EPlOGLG00000025143, ORGLA02G0137900

Regulon: ORGLA03G0330500 targets
